Organism: Oryza rufipogon
Source: OrufipogonCyc enzyme list, placed on PMN pathways by enzyme name (computationally predicted pathway/genome database)

Reaction steps:
1. cyanidin 3,7-di-O-β-D-glucoside + 1-O-4-hydroxybenzoyl-β-D-glucose => cyanidin 3-O-glucoside-7-O-(6-O-(p-hydroxybenzoyl)-glucoside) + D-glucopyranose (EC 2.3.1.-)
   enzyme: cyanidin 3,7-diglucoside acyltransferase, encoded by ORUFI04G03460, ORUFI11G12070, ORUFI11G12090, ORUFI11G12100, ORUFI11G12130, ORUFI11G12200, ORUFI11G13500, ORUFI11G13560, ORUFI11G22840
2. cyanidin 3-O-glucoside-7-O-(6-O-(p-hydroxybenzoyl)-glucoside) + 1-O-4-hydroxybenzoyl-β-D-glucose => cyanidin 3-O-glucoside-7-O-(6-O-(4-O-(glucosyl)-oxybenzoyl)-glucoside) + 4-hydroxybenzoate + H+ (EC 2.4.1.-)
   no enzyme is linked to this step in the database
3. cyanidin 3-O-glucoside-7-O-(6-O-(4-O-(glucosyl)-oxybenzoyl)-glucoside) + 1-O-4-hydroxybenzoyl-β-D-glucose => cyanidin 3-O-glucoside-7-O-(6-O-(4-O-(6-O-(p-hydroxybenzoyl)-glucosyl)-oxybenzoyl)-glucoside) + D-glucopyranose (EC 2.3.1.-)
   enzyme: cyanidin 3-O-glucoside-7-O-(6-O-(4-O-(glucosyl)-oxybenzoyl)-glucoside) acyltransferase, encoded by ORUFI04G03460, ORUFI11G12070, ORUFI11G12090, ORUFI11G12100, ORUFI11G12130, ORUFI11G12200, ORUFI11G13500, ORUFI11G13560, ORUFI11G22840

Genes (9): ORUFI04G03460, ORUFI11G12070, ORUFI11G12090, ORUFI11G12100, ORUFI11G12130, ORUFI11G12200, ORUFI11G13500, ORUFI11G13560, ORUFI11G22840

Pathway name: cyanidin 3,7-diglucoside polyacylation biosynthesis

Identifier: PWY-7464
Pathway class: Anthocyanin Biosynthesis
Linked pathways: cyanidin 3,7-di-O-β-D-glucoside -> cyanidin diglucoside biosynthesis (acyl-glucose dependent)
Expected taxonomic range: Magnoliopsida
Expected taxonomic range: Magnoliopsida
References: PMID 19554240, 7763601, 20971893, 22673029, 24179131

Summary (from the reference record of this pathway):
The occurrence of 7-polyacylated anthocyanins as the main pigments inducing blue color(s) in flowers has been reported from various plant families [PMID 19554240]. Many of them are delphinidin derivatives which have been found in the Campanulaceae family, for instance violdelphin (see violdelphin biosynthesis) [PMID 7763601]. The formation of this pigment, i.e. violdelphin is different from the anthocyanin 3,5-glucoside derivatives, for instance found in the Gentianaceae family (see gentiodelphin biosynthesis) where gentiodelphin fulfills the same function as violdelphin in conferring blue flower colors to this species. The formation of 7-polyacylated cyanidins (this pathway) has its beginning with cyanidin 3,7-di-O-β-D-glucoside which has been formed as a crucial compound before [PMID 20971893, 22673029] (see cyanidin diglucoside biosynthesis (acyl-glucose dependent)). The progression of the cyanidin 3,7-diglucoside polyacylation biosynthesis has been elucidated by enzymes isolated from sepals of Delphinium grandiflorum assayed with cyanidin 3,7-diglucoside derivative intermediates deduced from the delphinidin 3-rutinoside 7-diglucosides of the violdelphin biosynthesis. The noteworthiness of this pathway is the utilization of one acyl-glucose donor, i.e. 1-O-4-hydroxybenzoyl-β-D-glucose by both glucosyltransferases and acetyltransferases which further furnish the cyanidin 7-O-side chain. The donor provides both glucosyl- and p-hydroxybenzoyl groups and in doing so serves as a zwitter donor in the cyanidin 3,7-diglucoside polyacylation biosynthesis [PMID 24179131]. The two acylation steps in the pathway, i.e. the conversion of cyanidin 3,7-di-O-β-D-glucoside to cyanidin 3-O-glucoside-7-O-(6-O-(p-hydroxybenzoyl)-glucoside) and cyanidin 3-O-glucoside-7-O-(6-O-(4-O-(glucosyl)-oxybenzoyl)-glucoside) to cyanidin 3-O-glucoside-7-O-(6-O-(4-O-(6-O-(p-hydroxybenzoyl)-glucosyl)-oxybenzoyl)-glucoside) have been demonstrated in crude extracts from sepals of Delphinium grandiflorum. Although the cDNA (SCPL2) for the acyl-glucose dependent anthocyanin glucoside(s) acyltransferase was obtained the expression in an recombinant organism failed but its molecular function could be confirmed in vivo in white Delphinium varieties where the gene was absent [PMID 24179131]. Two cDNA's encoding for the acyl-glucose dependent anthocyanin 7-O-(6-O-(p-hydroxybenzoyl)-glucoside) glucosyltransferase catalyzing the conversion of cyanidin 3-O-glucoside-7-O-(6-O-(p-hydroxybenzoyl)-glucoside) to cyanidin 3-O-glucoside-7-O-(6-O-(4-O-(glucosyl)-oxybenzoyl)-glucoside) were also isolated, expressed in E. coli and biochemically identified. Both, glucosyltransferase and acyltransferase were localized to the vacuole which coincides with the localization of violdelphin [PMID 24179131] and the occurrence of other enzymes of the pathway [PMID 20971893, 22673029].
